# Histidine metabolism - Nitrosomonas ureae
KEGG pathway nur00340
Organism: Nitrosomonas ureae (Prokaryotes > Bacteria > Betaproteobacteria > Nitrosomonas)
Projected from a reference pathway through KEGG orthologs, so not all of it need apply to this organism.
Class: Metabolism > Amino acid metabolism

Histidine biosynthesis, PRPP => histidine (module M00026, complete in this genome):
1. 5-Phospho-alpha-D-ribose 1-diphosphate <=> 1-(5-Phospho-D-ribosyl)-ATP. 1-(5-Phospho-D-ribosyl)-ATP + Diphosphate <=> ATP + 5-Phospho-alpha-D-ribose 1-diphosphate (R01071, EC 2.4.2.17). Catalysed by ATP phosphoribosyltransferase: hisG (ATY38_12760); ATP phosphoribosyltransferase regulatory subunit: hisZ (ATY38_09905).
2. 1-(5-Phospho-D-ribosyl)-ATP => Phosphoribosyl-AMP. 1-(5-Phospho-D-ribosyl)-ATP + H2O <=> Phosphoribosyl-AMP + Diphosphate (R04035, EC 3.6.1.31). Catalysed by phosphoribosyl-ATP pyrophosphohydrolase: ATY38_07335.
3. Phosphoribosyl-AMP => 5-(5-Phospho-D-ribosylaminoformimino)-1-(5-phosphoribosyl)-imidazole-4-carboxamide. Phosphoribosyl-AMP + H2O <=> 5-(5-Phospho-D-ribosylaminoformimino)-1-(5-phosphoribosyl)-imidazole-4-carboxamide (R04037, EC 3.5.4.19). Catalysed by phosphoribosyl-AMP cyclohydrolase: hisI (ATY38_07340).
4. 5-(5-Phospho-D-ribosylaminoformimino)-1-(5-phosphoribosyl)-imidazole-4-carboxamide <=> N-(5'-Phospho-D-1'-ribulosylformimino)-5-amino-1-(5''-phospho-D-ribosyl)-4-imidazolecarboxamide (R04640, EC 5.3.1.16). Catalysed by phosphoribosylformimino-5-aminoimidazole carboxamide ribotide isomerase: ATY38_07350.
5. N-(5'-Phospho-D-1'-ribulosylformimino)-5-amino-1-(5''-phospho-D-ribosyl)-4-imidazolecarboxamide => D-erythro-1-(Imidazol-4-yl)glycerol 3-phosphate. N-(5'-Phospho-D-1'-ribulosylformimino)-5-amino-1-(5''-phospho-D-ribosyl)-4-imidazolecarboxamide + L-Glutamine <=> D-erythro-1-(Imidazol-4-yl)glycerol 3-phosphate + 1-(5'-Phosphoribosyl)-5-amino-4-imidazolecarboxamide + L-Glutamate (R04558, EC 4.3.2.10). Catalysed by imidazole glycerol-phosphate synthase subunit HisF: ATY38_07345; imidazole glycerol-phosphate synthase subunit HisH: hisH (ATY38_07355).
6. D-erythro-1-(Imidazol-4-yl)glycerol 3-phosphate => 3-(Imidazol-4-yl)-2-oxopropyl phosphate. D-erythro-1-(Imidazol-4-yl)glycerol 3-phosphate <=> 3-(Imidazol-4-yl)-2-oxopropyl phosphate + H2O (R03457, EC 4.2.1.19). Catalysed by imidazoleglycerol-phosphate dehydratase: ATY38_07360.
7. 3-(Imidazol-4-yl)-2-oxopropyl phosphate <=> L-Histidinol phosphate. L-Histidinol phosphate + 2-Oxoglutarate <=> 3-(Imidazol-4-yl)-2-oxopropyl phosphate + L-Glutamate (R03243, EC 2.6.1.9). Catalysed by histidinol-phosphate aminotransferase: ATY38_07365, ATY38_08470.
8. L-Histidinol phosphate => L-Histidinol. Reaction R03013. No gene is listed for this step.
9. L-Histidinol => L-Histidinal. L-Histidinol + NAD+ <=> L-Histidinal + NADH + H+ (R03012, EC 1.1.1.23). Catalysed by histidinol dehydrogenase: ATY38_12755.
10. L-Histidinal => L-Histidine. L-Histidinal + H2O + NAD+ <=> L-Histidine + NADH + H+ (R01163, EC 1.1.1.23). Catalysed by histidinol dehydrogenase: ATY38_12755.

Further reactions:
- L-Histidine => Hercynine. L-Histidine + 3 S-Adenosyl-L-methionine + H+ <=> Hercynine + 3 S-Adenosyl-L-homocysteine (R01169, EC 2.1.1.44). Catalysed by L-histidine Nalpha-methyltransferase: ATY38_12430.
- Imidazole-4-acetaldehyde => Imidazole-4-acetate. Imidazole-4-acetaldehyde + NAD+ + H2O <=> Imidazole-4-acetate + NADH + H+ (R04065, EC 1.2.1.3). Catalysed by aldehyde dehydrogenase (NAD+): ATY38_06905.

Modules complete in this genome:
- Histidine biosynthesis, PRPP => histidine (M00026)
